Organism: Candidatus Mikella endobia. Proteins placed by automatic annotation (unreviewed entries).

Sub-pathway: chorismate from D-erythrose 4-phosphate and phosphoenolpyruvate
Step 3 of 7: 3-dehydroquinate dehydratase (EC 4.2.1.10). Genes: aroQ (PMARG_ME00218, A0A143WSQ8)
  3-dehydroquinate = 3-dehydroshikimate + H2O [RHEA:21096]
Step 5 of 7: shikimate kinase (EC 2.7.1.71). Genes: aroK (PMARG_ME00165, A0A143WPW7)
  shikimate + ATP = 3-phosphoshikimate + ADP + H(+) [RHEA:13121]

Pathway: chorismate biosynthesis (metabolic intermediate biosynthesis) in Candidatus Mikella endobia.
